Cholesterol metabolism in Pachyramphus minor

Class: Steroid metabolism. Proteins placed by automatic annotation (unreviewed entries).

Member: glucosylceramidase (EC 3.2.1.45); galactosylceramidase (EC 3.2.1.46). Genes: Gba_0 (PACMIN_R13660, A0A7K5DEH2)
  cholesteryl 3-beta-D-glucoside + H2O = cholesterol + D-glucose [RHEA:11956]
  1-(beta-D-galactosyl)-N-dodecanoylsphing-4-enine + cholesterol = cholesteryl 3-beta-D-galactoside + N-dodecanoylsphing-4-enine [RHEA:70255]
  a beta-D-galactosyl-(1<->1')-N-acylsphing-4-enine + cholesterol = cholesteryl 3-beta-D-galactoside + an N-acylsphing-4-enine [RHEA:70235]
  beta-D-glucosyl-N-(9Z-octadecenoyl)-sphing-4E-enine + cholesterol = N-(9Z-octadecenoyl)-sphing-4-enine + cholesteryl 3-beta-D-glucoside [RHEA:58324]
  a beta-D-glucosyl-(1<->1')-N-acylsphing-4-enine + H2O = an N-acylsphing-4-enine + D-glucose [RHEA:13269]
  a beta-D-glucosyl-(1<->1')-N-acylsphing-4-enine + cholesterol = cholesteryl 3-beta-D-glucoside + an N-acylsphing-4-enine [RHEA:58264]
  a beta-D-galactosyl-(1<->1')-N-acylsphing-4-enine + H2O = D-galactose + an N-acylsphing-4-enine [RHEA:14297]
  beta-D-glucosyl-N-dodecanoylsphing-4-enine + cholesterol = N-dodecanoylsphing-4-enine + cholesteryl 3-beta-D-glucoside [RHEA:70307]
  beta-D-glucosyl-N-octanoylsphing-4E-enine + cholesterol = N-octanoylsphing-4-enine + cholesteryl 3-beta-D-glucoside [RHEA:70303]
  beta-D-glucosyl-(1<->1')-N-(15Z-tetracosenoyl)-sphing-4-enine + cholesterol = N-(15Z-tetracosenoyl)-sphing-4-enine + cholesteryl 3-beta-D-glucoside [RHEA:70315]
  beta-D-xylosyl-(1<->1')-N-(9Z-octadecenoyl)-sphing-4-enine + cholesterol = cholesteryl 3-beta-D-xyloside + N-(9Z-octadecenoyl)-sphing-4-enine [RHEA:70251]
  beta-D-glucosyl-(1<->1)-N-octadecanoylsphing-4-enine + cholesterol = cholesteryl 3-beta-D-glucoside + N-octadecanoylsphing-4-enine [RHEA:70311]
  a beta-D-xylosyl-(1<->1')-N-acylsphing-4-enine + cholesterol = cholesteryl 3-beta-D-xyloside + an N-acylsphing-4-enine [RHEA:70239]
Member: glucosylceramidase (EC 3.2.1.45); galactosylceramidase (EC 3.2.1.46). Genes: Gba_3 (PACMIN_R13665, A0A7K5DD46)
  a beta-D-glucosyl-(1<->1')-N-acylsphing-4-enine + H2O = an N-acylsphing-4-enine + D-glucose [RHEA:13269]
  cholesteryl 3-beta-D-glucoside + H2O = cholesterol + D-glucose [RHEA:11956]
  a beta-D-galactosyl-(1<->1')-N-acylsphing-4-enine + H2O = D-galactose + an N-acylsphing-4-enine [RHEA:14297]
  1-(beta-D-galactosyl)-N-dodecanoylsphing-4-enine + cholesterol = cholesteryl 3-beta-D-galactoside + N-dodecanoylsphing-4-enine [RHEA:70255]
  beta-D-glucosyl-N-(9Z-octadecenoyl)-sphing-4E-enine + cholesterol = N-(9Z-octadecenoyl)-sphing-4-enine + cholesteryl 3-beta-D-glucoside [RHEA:58324]
  a beta-D-galactosyl-(1<->1')-N-acylsphing-4-enine + cholesterol = cholesteryl 3-beta-D-galactoside + an N-acylsphing-4-enine [RHEA:70235]
  a beta-D-glucosyl-(1<->1')-N-acylsphing-4-enine + cholesterol = cholesteryl 3-beta-D-glucoside + an N-acylsphing-4-enine [RHEA:58264]
  a beta-D-xylosyl-(1<->1')-N-acylsphing-4-enine + cholesterol = cholesteryl 3-beta-D-xyloside + an N-acylsphing-4-enine [RHEA:70239]
  beta-D-glucosyl-N-octanoylsphing-4E-enine + cholesterol = N-octanoylsphing-4-enine + cholesteryl 3-beta-D-glucoside [RHEA:70303]
  beta-D-glucosyl-(1<->1')-N-(15Z-tetracosenoyl)-sphing-4-enine + cholesterol = N-(15Z-tetracosenoyl)-sphing-4-enine + cholesteryl 3-beta-D-glucoside [RHEA:70315]
  beta-D-glucosyl-N-dodecanoylsphing-4-enine + cholesterol = N-dodecanoylsphing-4-enine + cholesteryl 3-beta-D-glucoside [RHEA:70307]
  beta-D-glucosyl-(1<->1)-N-octadecanoylsphing-4-enine + cholesterol = cholesteryl 3-beta-D-glucoside + N-octadecanoylsphing-4-enine [RHEA:70311]
  beta-D-xylosyl-(1<->1')-N-(9Z-octadecenoyl)-sphing-4-enine + cholesterol = cholesteryl 3-beta-D-xyloside + N-(9Z-octadecenoyl)-sphing-4-enine [RHEA:70251]
Member: glucosylceramidase (EC 3.2.1.45); galactosylceramidase (EC 3.2.1.46). Genes: Gba_1 (PACMIN_R13663, A0A7K5DCS0)
  a beta-D-glucosyl-(1<->1')-N-acylsphing-4-enine + H2O = an N-acylsphing-4-enine + D-glucose [RHEA:13269]
  1-(beta-D-galactosyl)-N-dodecanoylsphing-4-enine + cholesterol = cholesteryl 3-beta-D-galactoside + N-dodecanoylsphing-4-enine [RHEA:70255]
  beta-D-glucosyl-N-(9Z-octadecenoyl)-sphing-4E-enine + cholesterol = N-(9Z-octadecenoyl)-sphing-4-enine + cholesteryl 3-beta-D-glucoside [RHEA:58324]
  a beta-D-galactosyl-(1<->1')-N-acylsphing-4-enine + cholesterol = cholesteryl 3-beta-D-galactoside + an N-acylsphing-4-enine [RHEA:70235]
  cholesteryl 3-beta-D-glucoside + H2O = cholesterol + D-glucose [RHEA:11956]
  a beta-D-glucosyl-(1<->1')-N-acylsphing-4-enine + cholesterol = cholesteryl 3-beta-D-glucoside + an N-acylsphing-4-enine [RHEA:58264]
  a beta-D-galactosyl-(1<->1')-N-acylsphing-4-enine + H2O = D-galactose + an N-acylsphing-4-enine [RHEA:14297]
  beta-D-glucosyl-(1<->1)-N-octadecanoylsphing-4-enine + cholesterol = cholesteryl 3-beta-D-glucoside + N-octadecanoylsphing-4-enine [RHEA:70311]
  a beta-D-xylosyl-(1<->1')-N-acylsphing-4-enine + cholesterol = cholesteryl 3-beta-D-xyloside + an N-acylsphing-4-enine [RHEA:70239]
  beta-D-xylosyl-(1<->1')-N-(9Z-octadecenoyl)-sphing-4-enine + cholesterol = cholesteryl 3-beta-D-xyloside + N-(9Z-octadecenoyl)-sphing-4-enine [RHEA:70251]
  beta-D-glucosyl-N-dodecanoylsphing-4-enine + cholesterol = N-dodecanoylsphing-4-enine + cholesteryl 3-beta-D-glucoside [RHEA:70307]
  beta-D-glucosyl-N-octanoylsphing-4E-enine + cholesterol = N-octanoylsphing-4-enine + cholesteryl 3-beta-D-glucoside [RHEA:70303]
  beta-D-glucosyl-(1<->1')-N-(15Z-tetracosenoyl)-sphing-4-enine + cholesterol = N-(15Z-tetracosenoyl)-sphing-4-enine + cholesteryl 3-beta-D-glucoside [RHEA:70315]
Member: adrenodoxin-NADP(+) reductase (EC 1.18.1.6). Genes: Fdxr (PACMIN_R11115, A0A7K5DIN8)
  2 reduced [adrenodoxin] + NADP(+) + H(+) = 2 oxidized [adrenodoxin] + NADPH [RHEA:42312]
Member: galactosylceramidase (EC 3.2.1.46); glucosylceramidase (EC 3.2.1.45). Genes: Gba_2 (PACMIN_R13664, A0A7K5DCR4)
  beta-D-glucosyl-N-(9Z-octadecenoyl)-sphing-4E-enine + cholesterol = N-(9Z-octadecenoyl)-sphing-4-enine + cholesteryl 3-beta-D-glucoside [RHEA:58324]
  cholesteryl 3-beta-D-glucoside + H2O = cholesterol + D-glucose [RHEA:11956]
  a beta-D-glucosyl-(1<->1')-N-acylsphing-4-enine + cholesterol = cholesteryl 3-beta-D-glucoside + an N-acylsphing-4-enine [RHEA:58264]
  a beta-D-galactosyl-(1<->1')-N-acylsphing-4-enine + H2O = D-galactose + an N-acylsphing-4-enine [RHEA:14297]
  a beta-D-glucosyl-(1<->1')-N-acylsphing-4-enine + H2O = an N-acylsphing-4-enine + D-glucose [RHEA:13269]
  1-(beta-D-galactosyl)-N-dodecanoylsphing-4-enine + cholesterol = cholesteryl 3-beta-D-galactoside + N-dodecanoylsphing-4-enine [RHEA:70255]
  a beta-D-galactosyl-(1<->1')-N-acylsphing-4-enine + cholesterol = cholesteryl 3-beta-D-galactoside + an N-acylsphing-4-enine [RHEA:70235]
  beta-D-xylosyl-(1<->1')-N-(9Z-octadecenoyl)-sphing-4-enine + cholesterol = cholesteryl 3-beta-D-xyloside + N-(9Z-octadecenoyl)-sphing-4-enine [RHEA:70251]
  beta-D-glucosyl-(1<->1)-N-octadecanoylsphing-4-enine + cholesterol = cholesteryl 3-beta-D-glucoside + N-octadecanoylsphing-4-enine [RHEA:70311]
  beta-D-glucosyl-N-dodecanoylsphing-4-enine + cholesterol = N-dodecanoylsphing-4-enine + cholesteryl 3-beta-D-glucoside [RHEA:70307]
  a beta-D-xylosyl-(1<->1')-N-acylsphing-4-enine + cholesterol = cholesteryl 3-beta-D-xyloside + an N-acylsphing-4-enine [RHEA:70239]
  beta-D-glucosyl-N-octanoylsphing-4E-enine + cholesterol = N-octanoylsphing-4-enine + cholesteryl 3-beta-D-glucoside [RHEA:70303]
  beta-D-glucosyl-(1<->1')-N-(15Z-tetracosenoyl)-sphing-4-enine + cholesterol = N-(15Z-tetracosenoyl)-sphing-4-enine + cholesteryl 3-beta-D-glucoside [RHEA:70315]
Other members. Genes: Star (PACMIN_R05112, A0A7K5DAY1)
